free phenylpropanoid acid biosynthesis

Organism: Zea mays CML333
Source: MaizeGDB_E2P2_CML333 E2P2 pathway table (computationally predicted pathway/genome database)

Steps:
1. H+ + 4-coumarate + NADPH + dioxygen => trans-caffeate + H2O + NADP+ (EC 1.14.14.96; RXN-1103)
   no enzyme is linked to this step in the database
2. S-adenosyl-L-methionine + trans-caffeate => H+ + ferulate + S-adenosyl-L-homocysteine (EC 2.1.1.68; RXN-1104)
   enzyme: caffeate O-methyltransferase, encoded by Zm00026ab174120
3. H+ + ferulate + NADPH + dioxygen => 5-hydroxyferulate + H2O + NADP+ (EC 1.14.14; RXN-1121)
   no enzyme is linked to this step in the database
4. S-adenosyl-L-methionine + 5-hydroxyferulate => H+ + sinapate + S-adenosyl-L-homocysteine (EC 2.1.1.68; RXN-3422)
   no enzyme is linked to this step in the database

Genes (1): Zm00026ab174120

Identifier: PWY-2181
Pathway class: Cinnamate Biosynthesis
Linked pathways: sinapate -> sinapate ester biosynthesis; trans-cinnamate -> phenylpropanoid biosynthesis -> phenylpropanoid biosynthesis, initial reactions; 4-coumarate -> phenylpropanoid biosynthesis, initial reactions -> flavonoid biosynthesis
Evidence in the reference record: experimental
References: PMID 15725058, 15472080, 14729911

Summary (from the reference record of this pathway):
The pathway depicted here is believed of less significance in planta. The formation of hydroxycinnamic acids, at least ferulic acid and sinapic acid has been demonstrated not to occur via the free phenylpropanoid acids (this pathway) but via the metabolic sequence described in the ferulate amd sinapate biosynthesis (ferulate and sinapate biosynthesis). However, the existence of this pathway cannot entirely ruled out since mutants defective in the key enzyme presumably generating ferulic acid and sinapic acid [PMID 14729911] still possess small amounts of corresponding hydroxycinnamic acid esters. The free phenylpropanoid acid biosynthesis pathway generates simple hydroxycinnamic acids, containing the characteristic C6C3 phenylpropane skeleton, as found in cinnamic acids (cinnamic acid, caffeic acid, sinapic acid) and their descendants in the lignin biosynthetic route, coumaryl alcohol, coniferyl alcohol, and sinapyl alcohol. Moreover, the phenylpropanoid pathway is the origin of more complex secondary compounds such as flavonoids, isoflavonoids and stilbenes, formed by condensation with phenylpropanoids and malonyl coenzyme A. More compound classes derived from phenylpropanoids include sinapate esters, condendsed tannins, anthocyanins, coumarins, and benzoic acids. Some phenylpropanoids such as lignins, hydroxycinnamic acids and flavonoids are ubiquitous distributed in higher plants whereas other classes, like the isoflavonoids and stilbenes have a more restricted distribution within the plant kingdom. The functions of phenylpropanoid vary as much as their structural composition. Phenylpropanoids serve as pigments, phytoalexins, phytoanticipins, UV protectants and signal molecules between plant and microbes, they can polymerize and fulfill functions of cell wall stability, provide structures for evapotranspiration (lignin) and protect plants against loss of water (cutin, suberin). It has been argued for a long time that the enzymes of the phenylpropanoid pathway are organized in one or more enzyme complexes. Phenylpropanoid metabolism is largly unique to plants, and although quite complex one of the best-studied pathways in plants. There is now evidence for the coordinated expression of genes and enzymes, channeling intermediates into a controlled metabolic flux which triggers the subsequent pathways in a concerted manner [PMID 15725058]. Dixon's group [PMID 15472080] could demonstrate the existence of a multi-enzyme complex for the coordinated action of phenylalanine ammonia lyase (PAL) and cinnamte-4-hydroxylase (C4H) controlling the flux of intermediates in the phenylpropanoid biosynthesis.
